Organism: Setaria italica
Source: PlantRegMap
Method: promoter scan with the factor's binding motif, no further support

Genes with the motif in their promoter (346):
Seita.5G379100, Seita.2G393900, Seita.8G253500, Seita.6G101100, Seita.3G338600, Seita.2G099800, Seita.9G129000, Seita.3G370100, Seita.9G260200, Seita.1G207100, Seita.3G197700, Seita.6G046700, Seita.8G165400, Seita.4G286500, Seita.8G172300, Seita.4G234800, Seita.7G047400, Seita.5G205100, Seita.6G165900, Seita.3G261400, Seita.3G235400, Seita.5G263700, Seita.9G135400, Seita.8G171400, Seita.7G073500,
Seita.5G107800, Seita.2G109900, Seita.4G141000, Seita.6G088900, Seita.9G038900, Seita.9G141200, Seita.8G129200, Seita.4G034300, Seita.5G012900, Seita.7G098700, Seita.4G269900, Seita.9G264100, Seita.2G009300, Seita.6G195500, Seita.1G365600, Seita.8G165800, Seita.2G127000, Seita.9G193700, Seita.2G150300, Seita.2G120800, Seita.5G092200, Seita.5G284300, Seita.2G289100, Seita.2G099900, Seita.5G430200,
Seita.1G035500, Seita.5G443600, Seita.7G108700, Seita.8G196500, Seita.3G358000, Seita.5G323600, Seita.4G187000, Seita.4G085900, Seita.1G139000, Seita.1G249900, Seita.1G224400, Seita.9G377400, Seita.3G260300, Seita.8G236200, Seita.6G163000, Seita.2G037600, Seita.4G047700, Seita.9G048300, Seita.9G451900, Seita.5G142400, Seita.5G059000, Seita.9G060800, Seita.9G126000, Seita.4G014100, Seita.3G213500,
Seita.8G171200, Seita.2G293200, Seita.5G349200, Seita.2G122000, Seita.4G117200, Seita.4G125200, Seita.3G287500, Seita.3G082800, Seita.1G340000, Seita.1G221200, Seita.3G300100, Seita.2G232800, Seita.2G371700, Seita.6G083800, Seita.1G206500, Seita.6G104300, Seita.2G077800, Seita.8G225900, Seita.3G320100, Seita.5G365100, Seita.8G253100, Seita.1G178300, Seita.3G168400, Seita.2G172200, Seita.8G227100,
Seita.2G145400, Seita.4G230000, Seita.3G187100, Seita.6G050500, Seita.9G450800, Seita.5G041400, Seita.5G066800, Seita.3G378100, Seita.3G171300, Seita.9G489600, Seita.9G434200, Seita.1G005100, Seita.1G171100, Seita.9G439100, Seita.2G315800, Seita.3G399900, Seita.8G155200, Seita.6G107500, Seita.1G040100, Seita.4G237900, Seita.7G239100, Seita.5G171200, Seita.1G123900, Seita.2G096700, Seita.6G066600,
Seita.1G184800, Seita.8G172500, Seita.2G260800, Seita.4G167200, Seita.3G057600, Seita.8G172400, Seita.8G196600, Seita.9G567900, Seita.7G296200, Seita.3G183700, Seita.8G198600, Seita.4G212600, Seita.8G165500, Seita.7G037700, Seita.9G044600, Seita.8G147000, Seita.4G130600, Seita.8G165600, Seita.2G332700, Seita.8G165700, Seita.8G011900, Seita.5G196400, Seita.5G211500, Seita.8G226900, Seita.1G315900,
Seita.6G128500, Seita.9G494400, Seita.3G350300, Seita.8G165100, Seita.2G371500, Seita.2G086900, Seita.5G126600, Seita.5G433700, Seita.2G167900, Seita.3G089800, Seita.4G125700, Seita.9G326600, Seita.6G069100, Seita.6G103800, Seita.7G170600, Seita.2G134500, Seita.7G018700, Seita.5G063900, Seita.2G387400, Seita.7G073600, Seita.7G249300, Seita.6G173400, Seita.5G319700, Seita.4G135400, Seita.8G213000,
Seita.1G039900, Seita.3G344900, Seita.1G248700, Seita.8G185100, Seita.4G117300, Seita.9G530500, Seita.4G168000, Seita.9G192600, Seita.9G205600, Seita.3G350400, Seita.7G026500, Seita.3G317800, Seita.2G360900, Seita.8G247400, Seita.5G100500, Seita.6G154200, Seita.9G480800, Seita.7G003400, Seita.1G178000, Seita.5G349100, Seita.5G070200, Seita.7G061000, Seita.3G300400, Seita.8G193400, Seita.3G057500,
Seita.1G049600, Seita.7G017100, Seita.7G077200, Seita.8G077700, Seita.3G306400, Seita.7G181000, Seita.2G008900, Seita.1G334600, Seita.7G019700, Seita.3G300800, Seita.2G163000, Seita.5G221100, Seita.1G122800, Seita.5G164900, Seita.2G106700, Seita.9G258300, Seita.1G288600, Seita.5G296300, Seita.2G224400, Seita.5G317600, Seita.2G009200, Seita.8G168500, Seita.3G182600, Seita.8G065800, Seita.9G027300,
Seita.5G151900, Seita.9G353600, Seita.5G262600, Seita.3G075800, Seita.4G181600, Seita.7G180900, Seita.2G020100, Seita.5G315300, Seita.6G088700, Seita.1G376400, Seita.9G307300, Seita.3G335400, Seita.3G238800, Seita.9G546900, Seita.2G076200, Seita.3G148700, Seita.9G365900, Seita.3G090400, Seita.8G030900, Seita.9G502000, Seita.9G082400, Seita.1G058600, Seita.6G149900, Seita.3G378200, Seita.8G093300,
Seita.7G213900, Seita.7G286000, Seita.7G320500, Seita.8G216100, Seita.3G099200, Seita.5G199500, Seita.8G165000, Seita.4G093700, Seita.9G403800, Seita.3G362300, Seita.3G182700, Seita.2G092800, Seita.6G235100, Seita.8G126800, Seita.8G163100, Seita.8G181500, Seita.1G173000, Seita.7G252300, Seita.3G362400, Seita.1G197200, Seita.1G041000, Seita.3G010900, Seita.9G289200, Seita.9G440800, Seita.2G100900,
Seita.4G192500, Seita.1G144800, Seita.2G420800, Seita.2G121900, Seita.1G271300, Seita.6G046200, Seita.3G199600, Seita.1G137600, Seita.9G483400, Seita.9G363900, Seita.5G292800, Seita.1G038600, Seita.7G051900, Seita.4G088700, Seita.2G207900, Seita.2G426400, Seita.1G343800, Seita.3G163700, Seita.1G336600, Seita.9G517100, Seita.1G043400, Seita.9G015400, Seita.1G025700, Seita.9G120700, Seita.7G065700,
Seita.9G174100, Seita.3G262800, Seita.3G333800, Seita.2G216900, Seita.5G122200, Seita.2G094100, Seita.1G023700, Seita.1G044600, Seita.2G075500, Seita.3G378300, Seita.4G276800, Seita.6G161000, Seita.5G272900, Seita.7G239900, Seita.2G082500, Seita.9G082300, Seita.1G303000, Seita.7G102500, Seita.9G364700, Seita.7G320900, Seita.3G368500, Seita.2G087500, Seita.9G463900, Seita.6G117500, Seita.3G011600,
Seita.7G239300, Seita.1G155100, Seita.1G157100, Seita.2G024800, Seita.8G164900, Seita.6G252200, Seita.6G017000, Seita.9G530600, Seita.5G419100, Seita.1G347900, Seita.1G056900, Seita.6G068000, Seita.9G096600, Seita.9G380100, Seita.4G044500, Seita.7G031600, Seita.6G195000, Seita.1G352900, Seita.4G242400, Seita.3G332000, Seita.1G156100

Regulon: Seita.4G108100 targets
